Glycosylphosphatidylinositol-anchor biosynthesis in Alaudala cheleensis

Class: Glycolipid biosynthesis. Proteins placed by automatic annotation (unreviewed entries).

Member: phosphatidylinositol N-acetylglucosaminyltransferase (EC 2.4.1.198). Genes: Piga (ALACHE_R09097, A0A7L2CBR9)
  a 1,2-diacyl-sn-glycero-3-phospho-(1D-myo-inositol) + UDP-N-acetyl-alpha-D-glucosamine = a 6-(N-acetyl-alpha-D-glucosaminyl)-1-(1,2-diacyl-sn-glycero-3-phospho)-1D-myo-inositol + UDP + H(+) [RHEA:14789]
Other members. Genes: Pigs (ALACHE_R04472, A0A7L2BEU1), Pigg (ALACHE_R02371, A0A7L2BNL6), Pigm (ALACHE_R02577, A0A7L2BPN7), Pigo (ALACHE_R08464, A0A7L2BR63), Pigc (ALACHE_R11748, A0A7L2BS21), Pigx_0 (ALACHE_R00050, A0A7L2C0U2), Pigf (ALACHE_R06076, A0A7L2C2M0), Pigp (ALACHE_R02725, A0A7L2C4A6), Pigx_1 (ALACHE_R11150, A0A7L2C6N8), Pigk (ALACHE_R10759, A0A7L2C7E6), Pigh (ALACHE_R11624, A0A7L2C9P5), Pigv (ALACHE_R00793, A0A7L2CA59), Pigl (ALACHE_R03237, A0A7L2CCY7), Pign (ALACHE_R01207, A0A7L2CD27), Pigu (ALACHE_R07813, A0A7L2CIZ1)
